XMP biosynthesis via de novo pathway in Copsychus sechellarum

Class: Purine metabolism. Proteins placed by automatic annotation (unreviewed entries).

Sub-pathway: XMP from IMP
Step 1 of 1: IMP dehydrogenase (EC 1.1.1.205). Genes: Impdh2 (COPSEC_R09659, A0A851VA28)
  IMP + NAD(+) + H2O = XMP + NADH + H(+) [RHEA:11708]
